Organism: Candidatus Peribacter riflensis, genome GCA_001430755.1 (Other_Bacteria); 1 of 8 orthologous groups of one pathway present.

- UbiE, Ubiquinone/menaquinone biosynthesis C-methylase UbiE/MenG (COG2226): PeribacterA2_0904 (ALM10265.1, 237 aa)
Not found in this genome: CypX (COG2124), BioW (COG1424), BioF (COG0156), BioA (COG0161), BioD (COG0132), BioB (COG0502), BirA2 (COG0340)

Pathway or system: Biotin biosynthesis.
